Organism: Tarenaya hassleriana
Source: MapMan bin assignment (PLAZA 5.0)

Genes assigned to this bin (2):
- THA.LOC104800615
- THA.LOC104826356

MapMan bin: Nucleotide metabolism > pyrimidines > de novo biosynthesis > carbamoyl phosphate synthetase heterodimer > large subunit
Identifier: 6.2.1.1.1
Parent bin: Nucleotide metabolism > pyrimidines > de novo biosynthesis > carbamoyl phosphate synthetase heterodimer
